Riboflavin biosynthesis in Solitalea koreensis

Class: Cofactor biosynthesis. Proteins placed by automatic annotation (unreviewed entries).

Sub-pathway: 2-hydroxy-3-oxobutyl phosphate from D-ribulose 5-phosphate
Step 1 of 1: 3,4-dihydroxy-2-butanone-4-phosphate synthase (EC 4.1.99.12); GTP cyclohydrolase II (EC 3.5.4.25). Genes: ribBA (SAMN06265350_1176, A0A521EL44)
  D-ribulose 5-phosphate = (2S)-2-hydroxy-3-oxobutyl phosphate + formate + H(+) [RHEA:18457]
  GTP + 4 H2O = 2,5-diamino-6-hydroxy-4-(5-phosphoribosylamino)-pyrimidine + formate + 2 phosphate + 3 H(+) [RHEA:23704]

Sub-pathway: 5-amino-6-(D-ribitylamino)uracil from GTP
Step 2 of 4: diaminohydroxyphosphoribosylaminopyrimidine deaminase (EC 3.5.4.26); 5-amino-6-(5-phosphoribosylamino)uracil reductase (EC 1.1.1.193). Genes: SAMN06265350_10282 (A0A521BC73)
  2,5-diamino-6-hydroxy-4-(5-phosphoribosylamino)-pyrimidine + H2O + H(+) = 5-amino-6-(5-phospho-D-ribosylamino)uracil + NH4(+) [RHEA:21868]
  5-amino-6-(5-phospho-D-ribitylamino)uracil + NADP(+) = 5-amino-6-(5-phospho-D-ribosylamino)uracil + NADPH + H(+) [RHEA:17845]

Sub-pathway: riboflavin from 2-hydroxy-3-oxobutyl phosphate and 5-amino-6-(D-ribitylamino)uracil
Step 1 of 2: 6,7-dimethyl-8-ribityllumazine synthase (EC 2.5.1.78). Genes: ribH (SAMN06265350_101604, A0A521B186)
  (2S)-2-hydroxy-3-oxobutyl phosphate + 5-amino-6-(D-ribitylamino)uracil = 6,7-dimethyl-8-(1-D-ribityl)lumazine + phosphate + 2 H2O + H(+) [RHEA:26152]
